Pathway: Ubiquinone and other terpenoid-quinone biosynthesis - Pleomorphomonas sp. SM30
KEGG pathway pleo00130
Organism: Pleomorphomonas sp. SM30 (Prokaryotes > Bacteria > Alphaproteobacteria > Pleomorphomonas)
Derived from the reference map by orthology, which does not show that the pathway is active here.
Class: Metabolism > Metabolism of cofactors and vitamins

## Ubiquinone biosynthesis, prokaryotes, chorismate (+ polyprenyl-PP) => ubiquinol (module M00117, partly present)
(1) Chorismate <=> 4-Hydroxybenzoate. Reaction R01302. No gene is listed for this step.
(2) 4-Hydroxybenzoate + all-trans-Polyprenyl diphosphate => 4-Hydroxy-3-polyprenylbenzoate. all-trans-Polyprenyl diphosphate + 4-Hydroxybenzoate <=> 4-Hydroxy-3-polyprenylbenzoate + Diphosphate (R05000, EC 2.5.1.39). Catalysed by 4-hydroxybenzoate polyprenyltransferase: ubiA (OHA_1_01854).
(3) 4-Hydroxy-3-polyprenylbenzoate => 2-Polyprenylphenol. Reaction R04985. No gene is listed for this step.
(4) 2-Polyprenylphenol => 2-Polyprenyl-6-hydroxyphenol. Reaction R08768. No gene is listed for this step.
(5) 2-Polyprenyl-6-hydroxyphenol => 2-Polyprenyl-6-methoxyphenol. 2-Polyprenyl-6-hydroxyphenol + S-Adenosyl-L-methionine <=> 2-Polyprenyl-6-methoxyphenol + S-Adenosyl-L-homocysteine (R08769, EC 2.1.1.222). Catalysed by 2-polyprenyl-6-hydroxyphenyl methylase / 3-demethylubiquinone-9 3-methyltransferase: ubiG_2 (OHA_1_03456).
(6) 2-Polyprenyl-6-methoxyphenol => 2-Methoxy-6-all-trans-polyprenyl-1,4-benzoquinol. 2-Polyprenyl-6-methoxyphenol + Oxygen <=> 2-Methoxy-6-all-trans-polyprenyl-1,4-benzoquinol + H2O (R12658, EC 1.14.13.-). Catalysed by 2-octaprenyl-6-methoxyphenol hydroxylase: ubiI (OHA_1_03050), ubiF (OHA_1_00772).
(7) 2-Methoxy-6-all-trans-polyprenyl-1,4-benzoquinol => 5-Methoxy-2-methyl-3-(all-trans-polyprenyl)benzene-1,4-diol. S-Adenosyl-L-methionine + 2-Methoxy-6-all-trans-polyprenyl-1,4-benzoquinol <=> S-Adenosyl-L-homocysteine + 5-Methoxy-2-methyl-3-(all-trans-polyprenyl)benzene-1,4-diol (R09737, EC 2.1.1.201). Catalysed by demethylmenaquinone methyltransferase / 2-methoxy-6-polyprenyl-1,4-benzoquinol methylase: ubiE (OHA_1_03271).
(8) 5-Methoxy-2-methyl-3-(all-trans-polyprenyl)benzene-1,4-diol => 3-Demethylubiquinol. Reaction R12067. No gene is listed for this step.
(9) 3-Demethylubiquinol => Ubiquinol. S-Adenosyl-L-methionine + 3-Demethylubiquinol <=> S-Adenosyl-L-homocysteine + Ubiquinol (R12657, EC 2.1.1.64). Catalysed by 2-polyprenyl-6-hydroxyphenyl methylase / 3-demethylubiquinone-9 3-methyltransferase: ubiG_2.

## Further reactions
* (1R,6R)-6-Hydroxy-2-succinylcyclohexa-2,4-diene-1-carboxylate => 2-Succinylbenzoate. 2-Succinylbenzoate + H2O <=> (1R,6R)-6-Hydroxy-2-succinylcyclohexa-2,4-diene-1-carboxylate (R04031, EC 4.2.1.113). Catalysed by o-succinylbenzoate synthase: menC (OHA_1_01299).
* Demethylmenaquinol => Menaquinol. Demethylmenaquinol + S-Adenosyl-L-methionine <=> Menaquinol + S-Adenosyl-L-homocysteine (R09736, EC 2.1.1.163). Catalysed by demethylmenaquinone methyltransferase / 2-methoxy-6-polyprenyl-1,4-benzoquinol methylase: ubiE.
* Phylloquinone => Phylloquinol. Phylloquinone + NADH + H+ <=> Phylloquinol + NAD+ (R03816, EC 1.6.5.2). Catalysed by NAD(P)H dehydrogenase (quinone): OHA_1_02807, azoR2 (OHA_1_02808), OHA_1_00365; NAD(P)H dehydrogenase (quinone): pnpB (OHA_1_02316); NAD(P)H dehydrogenase (quinone): qorB (OHA_1_00515).
* Menaquinone => Menaquinol. Menaquinone + H+ + NADH <=> Menaquinol + NAD+ (R02964, EC 1.6.5.2). Catalysed by NAD(P)H dehydrogenase (quinone): OHA_1_02807, azoR2, OHA_1_00365; NAD(P)H dehydrogenase (quinone): pnpB; NAD(P)H dehydrogenase (quinone): qorB.
* 4-Hydroxybenzoyl-CoA => 4-Hydroxybenzoate. 4-Hydroxybenzoyl-CoA + H2O <=> 4-Hydroxybenzoate + CoA (R01301, EC 3.1.2.23). Catalysed by 4-hydroxybenzoyl-CoA thioesterase: OHA_1_04276.
* 2-Polyprenyl-6-methoxyphenol + Oxygen <=> 2-Polyprenyl-6-methoxy-1,4-benzoquinone + H2O (R08773, EC 1.14.13.-). Catalysed by 2-octaprenyl-6-methoxyphenol hydroxylase: ubiI, ubiF.
* 2-Polyprenyl-6-methoxy-1,4-benzoquinone + S-Adenosyl-L-methionine <=> 2-Polyprenyl-3-methyl-6-methoxy-1,4-benzoquinone + S-Adenosyl-L-homocysteine (R08774). Catalysed by demethylmenaquinone methyltransferase / 2-methoxy-6-polyprenyl-1,4-benzoquinol methylase: ubiE.
